A KEGG organism pathway
Organism: Serratia nematodiphila (Prokaryotes > Bacteria > Enterobacteria > Serratia)
The steps and any description are KEGG's general ones. This genome's genes are matched to them by orthology.

Reactions:
- 4-Methylcatechol => 3-Methyl-cis,cis-hexadienedioate. 4-Methylcatechol + Oxygen <=> 3-Methyl-cis,cis-hexadienedioate (R05299, EC 1.13.11.1). Catalysed by catechol 1,2-dioxygenase: catA (NLX84_15340).
- 3-Methyl-cis,cis-hexadienedioate => 4-Methylmuconolactone. 4-Methylmuconolactone <=> 3-Methyl-cis,cis-hexadienedioate (R05300, EC 5.5.1.1). Catalysed by muconate cycloisomerase: NLX84_15330.
- 3-Methyl-cis,cis-hexadienedioate <=> 3-Methylmuconolactone (R09229, EC 5.5.1.1). Catalysed by muconate cycloisomerase: NLX84_15330.
- 3-Chloro-2-methyldienelactone => 3-Chloro-2-methylmaleylacetate. 3-Chloro-2-methyldienelactone + H2O <=> 3-Chloro-2-methylmaleylacetate (R09220, EC 3.1.1.45). Catalysed by carboxymethylenebutenolidase: NLX84_00940.
- 2-Chloro-5-methyl-cis-dienelactone => 2-Chloro-5-methylmaleylacetate. 2-Chloro-5-methyl-cis-dienelactone + H2O <=> 2-Chloro-5-methylmaleylacetate (R09222, EC 3.1.1.45). Catalysed by carboxymethylenebutenolidase: NLX84_00940.

This pathway is Toluene degradation - Serratia nematodiphila.
KEGG pathway snem00623
Class: Metabolism > Xenobiotics biodegradation and metabolism
